3-deoxy-D-manno-octulosonate biosynthesis in Sunxiuqinia elliptica

Class: Carbohydrate biosynthesis. Proteins placed by automatic annotation (unreviewed entries).

Sub-pathway: 3-deoxy-D-manno-octulosonate from D-ribulose 5-phosphate
Step 2 of 3: 3-deoxy-8-phosphooctulonate synthase (EC 2.5.1.55). Genes: SAMN05216283_104132 (A0A1I2HKG0)
  D-arabinose 5-phosphate + phosphoenolpyruvate + H2O = 3-deoxy-alpha-D-manno-2-octulosonate-8-phosphate + phosphate [RHEA:14053]
